# Polyamine metabolism > polyamine degradation > FAD-dependent polyamine oxidase activities > cytosolic polyamine oxidase (PAO1)

Organism: Phyllostachys edulis
Source: MapMan bin assignment (PLAZA 5.0)

Genes assigned to this bin (3):
- PH02Gene05431
- PH02Gene50222
- PH02Gene47611

Identifier: 8.5.2.1
Parent bin: Polyamine metabolism > polyamine degradation > FAD-dependent polyamine oxidase activities
